Organism: Digitaria exilis
Source: MapMan bin assignment (PLAZA 5.0)

Genes assigned to this bin (3):
- Dexi1A01G0005200
- DexiUA01G0026020
- Dexi3B01G0036640

MapMan bin: Amino acid metabolism > degradation > cysteine > mercaptopyruvate sulfurtransferase
Identifier: 4.2.6.1
Parent bin: Amino acid metabolism > degradation > cysteine
